EMBL GEMs Zunongwangia mangrovi DSM 24499: Pentose phosphate pathway
Organism: Zunongwangia mangrovi DSM 24499
11 reactions and 13 genes.
The model file names no subsystems; reactions are grouped by the subsystem or pathway that their identifiers have in BiGG, VMH, KEGG or MetaCyc, so a group may be only a fragment of its pathway.

1. 2-dehydro-3-deoxy-phosphogluconate aldolase, EC 4.1.2.55
   2-Dehydro-3-deoxy-D-gluconate 6-phosphate => Glyceraldehyde 3-phosphate + Pyruvate  (cytosol)
   Genes: WP_092545028.1

2. Transaldolase, EC 2.2.1.2
   Glyceraldehyde 3-phosphate + Sedoheptulose 7-phosphate <=> D-Erythrose 4-phosphate + D-Fructose 6-phosphate  (cytosol)
   Genes: WP_092541772.1

3. Sedoheptulose 1,7-bisphosphate D-glyceraldehyde-3-phosphate-lyase, EC 4.1.2.13
   Sedoheptulose 1,7-bisphosphate <=> Dihydroxyacetone phosphate + D-Erythrose 4-phosphate  (cytosol)
   Genes: WP_092543339.1

4. Transketolase, EC 2.2.1.1
   D-Erythrose 4-phosphate + D-Xylulose 5-phosphate <=> D-Fructose 6-phosphate + Glyceraldehyde 3-phosphate  (cytosol)
   Genes: WP_084840931.1 and WP_092543389.1

5. Transketolase, EC 2.2.1.1
   Alpha-D-Ribose 5-phosphate + D-Xylulose 5-phosphate <=> Glyceraldehyde 3-phosphate + Sedoheptulose 7-phosphate  (cytosol)
   Genes: WP_084840931.1 and WP_092543389.1

6. Phosphofructokinase (s7p), EC 2.7.1.11
   ATP + Sedoheptulose 7-phosphate => ADP + H+ + Sedoheptulose 1,7-bisphosphate  (cytosol)
   Genes: WP_092542059.1

7. Glucose 6-phosphate dehydrogenase, EC 1.1.1.49
   D-Glucose 6-phosphate + NADP+ <=> 6-phospho-D-glucono-1,5-lactone + H+ + NADPH  (cytosol)
   Genes: WP_092540853.1

8. 6-phosphogluconolactonase, EC 3.1.1.31
   6-phospho-D-glucono-1,5-lactone + H2O => 6-Phospho-D-gluconate + H+  (cytosol)
   Genes: WP_092540855.1 or WP_092544578.1

9. Phosphogluconate dehydrogenase, EC 1.1.1.44
   6-Phospho-D-gluconate + NADP+ => CO2 + NADPH + D-Ribulose 5-phosphate  (cytosol)
   Genes: WP_092540851.1

10. Ribulose 5-phosphate 3-epimerase, EC 5.1.3.1
   D-Ribulose 5-phosphate <=> D-Xylulose 5-phosphate  (cytosol)
   Genes: WP_084840903.1

11. Ribose-5-phosphate isomerase, EC 5.3.1.6
   Alpha-D-Ribose 5-phosphate <=> D-Ribulose 5-phosphate  (cytosol)
   Genes: WP_084841997.1 or WP_092540849.1

Genes: WP_092545028.1, WP_092543339.1, WP_092540853.1, WP_092540851.1, WP_092542059.1, WP_092540855.1, WP_092544578.1, WP_084840903.1, WP_084841997.1, WP_092540849.1, WP_092541772.1, WP_084840931.1, WP_092543389.1